Caprolactam degradation - Streptomyces solicamelliae
KEGG pathway ssoc00930
Organism: Streptomyces solicamelliae (Prokaryotes > Bacteria > Actinomycetota > Streptomyces)
Genes are placed on KEGG's reference pathway by orthology. The organism may not use every step.
Class: Metabolism > Xenobiotics biodegradation and metabolism

## Reactions
- epsilon-Caprolactone => 6-Hydroxyhexanoic acid. epsilon-Caprolactone + H2O <=> 6-Hydroxyhexanoic acid (R03751, EC 3.1.1.17). Catalysed by gluconolactonase: ABZO31_18070.
- 5-Carboxy-2-pentenoyl-CoA => (3S)-3-Hydroxyadipyl-CoA. 5-Carboxy-2-pentenoyl-CoA + H2O <=> (3S)-3-Hydroxyadipyl-CoA (R06942, EC 4.2.1.17). Catalysed by enoyl-CoA hydratase: ABZO31_23495; 3-hydroxyacyl-CoA dehydrogenase / enoyl-CoA hydratase / 3-hydroxybutyryl-CoA epimerase: ABZO31_27855.
- (3S)-3-Hydroxyadipyl-CoA => 3-Oxoadipyl-CoA. (3S)-3-Hydroxyadipyl-CoA + NAD+ <=> 3-Oxoadipyl-CoA + NADH + H+ (R06941, EC 1.1.1.35). Catalysed by 3-hydroxyacyl-CoA dehydrogenase / enoyl-CoA hydratase / 3-hydroxybutyryl-CoA epimerase: ABZO31_27855.
- Cyclohexane => Cyclohexanol. Cyclohexane + Oxygen + NADH + H+ <=> Cyclohexanol + NAD+ + H2O (R06945, EC 1.14.15.3). Catalysed by alkane 1-monooxygenase: ABZO31_32700.
